A6J1W0
Organism: Rattus norvegicus (translated from human by orthology)
Evidence: text mining, prediction, high-throughput screens or automatic expansion of pathway diagrams; not curated as such by hand
Identifier: A6J1W0

Text-mined or predicted regulation:
- Transcription factors without a cited paper, each regulates transcription of A6J1W0: A0A8I5ZMQ8, Ets1, Fos, Hnf4a, Mitf [PAZAR, DoRothEA confidence D]